Organism: Hoskinsella hominis. Proteins placed by automatic annotation (unreviewed entries).

Sub-pathway: L-glutamate 5-semialdehyde from L-glutamate
Step 1 of 2: glutamate 5-kinase (EC 2.7.2.11). Genes: proB (H9Q80_13790, A0A7G9GKJ2)
  L-glutamate + ATP = L-glutamyl 5-phosphate + ADP [RHEA:14877]
Step 2 of 2: glutamate-5-semialdehyde dehydrogenase (EC 1.2.1.41). Genes: proA (H9Q80_13785, A0A7G9GKJ1)
  L-glutamate 5-semialdehyde + phosphate + NADP(+) = L-glutamyl 5-phosphate + NADPH + H(+) [RHEA:19541]

Sub-pathway: L-proline from L-glutamate 5-semialdehyde
Step 1 of 1: pyrroline-5-carboxylate reductase (EC 1.5.1.2). Genes: proC (H9Q80_00940, A0A7G9GP24)
  L-proline + NADP(+) = (S)-1-pyrroline-5-carboxylate + NADPH + 2 H(+) [RHEA:14109]
  L-proline + NAD(+) = (S)-1-pyrroline-5-carboxylate + NADH + 2 H(+) [RHEA:14105]

Pathway: L-proline biosynthesis (amino-acid biosynthesis) in Hoskinsella hominis.
